Galactarate degradation in Serratia odorifera DSM 4582

Class: Carbohydrate acid metabolism. Proteins placed by automatic annotation (unreviewed entries).

Sub-pathway: D-glycerate from galactarate
Step 1 of 3: galactarate dehydratase (EC 4.2.1.42). Genes: garD (HMPREF0758_0484, D4DX34)
  galactarate = 5-dehydro-4-deoxy-D-glucarate + H2O [RHEA:16005]
Step 2 of 3: 2-dehydro-3-deoxyglucarate aldolase (EC 4.1.2.20). Genes: garL (HMPREF0758_0480, D4DX30)
  5-dehydro-4-deoxy-D-glucarate = 2-hydroxy-3-oxopropanoate + pyruvate [RHEA:27726]
  2-dehydro-3-deoxy-D-glucarate = 2-hydroxy-3-oxopropanoate + pyruvate [RHEA:10268]
  D-glyceraldehyde + pyruvate = 2-dehydro-3-deoxy-L-galactonate [RHEA:80055]
Step 3 of 3: 2-hydroxy-3-oxopropionate reductase (EC 1.1.1.60). Genes: glxR (HMPREF0758_0479, D4DX29)
  (R)-glycerate + NADP(+) = 2-hydroxy-3-oxopropanoate + NADPH + H(+) [RHEA:18841]
  (R)-glycerate + NAD(+) = 2-hydroxy-3-oxopropanoate + NADH + H(+) [RHEA:18845]
